MapMan bin: External stimuli response > pathogen > pattern-triggered immunity (PTI) network > bacterial elicitor response > protein kinase (BSK1)
Species: Zostera marina
Database: MapMan bin assignment (PLAZA 5.0)
Identifier: 26.9.1.1.2
Parent bin: External stimuli response > pathogen > pattern-triggered immunity (PTI) network > bacterial elicitor response

Genes assigned to this bin (2):
- Zosma05g31900
- Zosma01g10900
